Tetrahydrofolate interconversion in Synechococcus elongatus PCC 6301

Class: One-carbon metabolism. Proteins placed by automatic annotation (unreviewed entries).

Member: methylenetetrahydrofolate reductase (NADH) (EC 1.5.1.54); methylenetetrahydrofolate reductase [NAD(P)H] (EC 1.5.1.20). Genes: syc0244_c (A0A0H3JZM0)
  (6S)-5-methyl-5,6,7,8-tetrahydrofolate + NAD(+) = (6R)-5,10-methylene-5,6,7,8-tetrahydrofolate + NADH + H(+) [RHEA:19821]
